Glycolysis in Planctomyces bekefii

Class: Carbohydrate degradation. Proteins placed by automatic annotation (unreviewed entries).

Sub-pathway: D-glyceraldehyde 3-phosphate and glycerone phosphate from D-glucose
Step 4 of 4: fructose-bisphosphate aldolase (EC 4.1.2.13). Genes: fbaA (E3A20_30120, A0A5C6LYZ7), fba (E3A20_29160, A0A5C6M1C5)
  beta-D-fructose 1,6-bisphosphate = D-glyceraldehyde 3-phosphate + dihydroxyacetone phosphate [RHEA:14729]

Sub-pathway: pyruvate from D-glyceraldehyde 3-phosphate
Step 4 of 5: phosphopyruvate hydratase (EC 4.2.1.11). Genes: eno (E3A20_16150, A0A5C6M3I3)
  (2R)-2-phosphoglycerate = phosphoenolpyruvate + H2O [RHEA:10164]

Not placed at a step:
Other members. Genes: pfkA3 (E3A20_12360, A0A5C6M649)
